FAD biosynthesis in Vibrio anguillarum

Class: Cofactor biosynthesis. Proteins placed by automatic annotation (unreviewed entries).

Sub-pathway: FAD from FMN
Step 1 of 1: FAD synthase (EC 2.7.7.2); riboflavin kinase (EC 2.7.1.26). Genes: DYL72_10955 (A0A191W1V1)
  FMN + ATP + H(+) = FAD + diphosphate [RHEA:17237]
  riboflavin + ATP = FMN + ADP + H(+) [RHEA:14357]
